Bacillus velezensis SRCM102747
==============================

Carbohydrate-active enzymes of this genome, by CAZy family (locus or protein name [GenBank protein]).
Taxonomy ID: 492670
Lineage: cellular organisms; Bacteria; Bacillati; Bacillota; Bacilli; Caryophanales; Bacillaceae; Bacillus; Bacillus subtilis group; Bacillus amyloliquefaciens group
Glycoside Hydrolases (GH) in 44 proteins; GlycosylTransferases (GT) in 41 proteins; Polysaccharide Lyases (PL) in 3 proteins; Carbohydrate Esterases (CE) in 8 proteins; Auxiliary Activitys (AA) in 1 proteins; Carbohydrate-Binding Modules (CBM) in 17 proteins

GH1 (5): C7M25_01096 (BglH) [QHL96901.1]; C7M25_03783 (LacG) [QHL99556.1]; C7M25_01144 (GmuD) [QHL96949.1]; C7M25_00574 (BglC) [QHL96427.1]; C7M25_03029 (BglA) [QHL98803.1]
GH3 (1): C7M25_00709 (NagZ) [QHL96557.1]
GH4 (3): C7M25_02006 (MelA) [QHL97784.1]; C7M25_01158 (LicH) [QHL96963.1]; C7M25_00095 (GlvA) [QHL95962.1]
GH5+CBM3 (1): C7M25_03156 (EglS) [QHL98929.1]
GH11 (1): C7M25_01351 (XynA) [QHL97156.1]
GH13 (3): C7M25_00623 (YcdG) [QHL96476.1]; C7M25_01897 (MalL) [QHL97700.1]; C7M25_00133 (TreA) [QHL96000.1]
GH13+CBM26 (1): C7M25_00605 (AmyE) [QHL96458.1]
GH16 (1): C7M25_01114 (BglS) [QHL96919.1]
GH23 (3): C7M25_03080 [QHL98854.1]; C7M25_02739 (MepM) [QHL98513.1]; C7M25_03866 (SlT) [QHL99638.1]
GH26 (1): C7M25_01141 (GmuG) [QHL96946.1]
GH30 (2): C7M25_03152 (XynC) [QHL98925.1]; C7M25_03030 [QHL98804.1]
GH32 (3): C7M25_01205 (ScrB) [QHL97010.1]; C7M25_01544 (SacA) [QHL97349.1]; C7M25_00966 (LevB) [QHL96775.1]
GH43 (2): C7M25_02137 (AbnA) [QHL97915.1]; C7M25_01092 (Abn2) [QHL96897.1]
GH43+CBM6 (1): C7M25_03151 (XynD) [QHL98924.1]
GH43+CBM91 (1): C7M25_03235 (XynB) [QHL99008.1]
GH46 (1): C7M25_01751 (CsN) [QHL97554.1]
GH51 (2): C7M25_02169 (Abf2) [QHL97947.1]; C7M25_02146 (AbfA) [QHL97924.1]
GH53 (1): C7M25_03789 (GanB) [QHL99562.1]
GH68 (1): C7M25_00967 (SacB) [QHL96776.1]
GH73 (3): C7M25_01914 (LytG) [QHL97716.1]; C7M25_03802 (fragment) [QHL99575.1]; C7M25_01434 (LytD) [QHL97239.1]
GH113 (1): C7M25_02737 [QHL98511.1]
GH126 (1): C7M25_00483 (AdrA) [QHL96336.1]
GH171 (1): C7M25_00710 [QHL96558.1]
GHnc (2): C7M25_02735 [QHL98509.1]; C7M25_00092 (Alge5) [QHL95959.1]
GT1 (3): C7M25_03049 (Oled_1) [QHL98823.1]; C7M25_00331 (TylcV) [QHL96191.1]; C7M25_03770 (Oled_2) [QHL99543.1]
GT2 (15): C7M25_01438 (Tuag_1) [QHL97243.1]; C7M25_01211 [QHL97016.1]; C7M25_01454 (Tuag_2) [QHL97259.1]; C7M25_01429 (WbbL) [QHL97234.1]; C7M25_01568 (EpsJ) [QHL97372.1]; C7M25_00481 (IcaA) [QHL96334.1]; C7M25_00183 (HyaD) [QHL96050.1]; C7M25_03702 [QHL99475.1]; C7M25_01566 (EpsH) [QHL97370.1]; C7M25_00063 (CsbB) [QHL95930.1]; C7M25_01217 (Spsa_1) [QHL97022.1]; C7M25_03674 (Suns_2) [QHL99447.1]; C7M25_01563 (EpsE) [QHL97367.1]; C7M25_03005 (Spsa_2) [QHL98779.1]; C7M25_00176 (Suns_1) [QHL96043.1]
GT4 (7): C7M25_01450 (TuaC) [QHL97255.1]; C7M25_01562 (EpsD) [QHL97366.1]; C7M25_00981 (Bsha_1) [QHL96790.1]; C7M25_01455 (TuaH) [QHL97260.1]; C7M25_00978 (MshA) [QHL96787.1]; C7M25_02680 (Bsha_2) [QHL98454.1]; C7M25_01564 (Epsf_1) [QHL97368.1]
GT8 (1): C7M25_01167 (GspA) [QHL96972.1]
GT26 (1): C7M25_01436 (TagA) [QHL97241.1]
GT28 (2): C7M25_02936 (UgtP) [QHL98710.1]; C7M25_03468 (Murg_2) [QHL99241.1]
GT51 (4): C7M25_02694 (PonA) [QHL98468.1]; C7M25_01265 (PbpG) [QHL97070.1]; C7M25_01872 (PbpD) [QHL97675.1]; C7M25_03994 (PbpF) [QHL99766.1]
GT119 (4): C7M25_01198 (RodA) [QHL97003.1]; C7M25_03469 (Ftsw_2) [QHL99242.1]; C7M25_01360 (Ftsw_1) [QHL97165.1]; C7M25_03506 (Ftsw_3) [QHL99279.1]
GT122 (1): C7M25_01565 (EpsG) [QHL97369.1]
GTnc (3): C7M25_00184 [QHL96051.1]; C7M25_01223 (Murg_1) [QHL97028.1]; C7M25_00182 [QHL96049.1]
PL1 (2): C7M25_00166 (PeL) [QHL96033.1]; C7M25_01099 (PelB) [QHL96904.1]
PL9 (1): C7M25_01485 [QHL97290.1]
CE4 (5): C7M25_02335 (PdaC) [QHL98110.1]; C7M25_04040 (Pgda_3) [QHL99812.1]; C7M25_00733 (Pgda_1) [QHL96570.1]; C7M25_00111 (Pdaa_1) [QHL95978.1]; C7M25_03323 (Pdaa_2) [QHL99096.1]
CE7 (1): C7M25_00591 (CaH) [QHL96444.1]
CE9 (1): C7M25_01504 (NagA) [QHL97309.1]
CE14 (1): C7M25_02679 (Bshb1_3) [QHL98453.1]
AA10 (1): C7M25_03211 (GbpA) [QHL98984.1]
CBM50 (7): C7M25_03749 (Cwla_2) [QHL99522.1]; C7M25_03710 (XlyA) [QHL99483.1]; C7M25_03723 [QHL99496.1]; C7M25_02244 (SafA) [QHL98019.1]; C7M25_03589 (Ykud_2) [QHL99362.1]; C7M25_02623 (EbpS) [QHL98397.1]; C7M25_02216 (SpoviD) [QHL97991.1]
CBM50+CBM50 (2): C7M25_04061 (LytE) [QHL99833.1]; C7M25_03074 (Yoch_4) [QHL98848.1]
CBM50+CBM50+CBM50+CBM50 (1): C7M25_03050 (CwlS) [QHL98824.1]
CBM50+CBM50+CBM50+CBM50+CBM50 (1): C7M25_04066 (LytF) [QHL99838.1]
CBM50+CBM50+GH18 (2): C7M25_03664 (YdhD) [QHL99437.1]; C7M25_00896 (YaaH) [QHL96711.1]